Organism: Blautia obeum. Proteins placed by automatic annotation (unreviewed entries).

Sub-pathway: CDP-diacylglycerol from sn-glycerol 3-phosphate
Step 3 of 3: phosphatidate cytidylyltransferase (EC 2.7.7.41). Genes: cdsA (ROSSTS7063_02948, A0A173YA81)
  a 1,2-diacyl-sn-glycero-3-phosphate + CTP + H(+) = a CDP-1,2-diacyl-sn-glycerol + diphosphate [RHEA:16229]

Pathway: CDP-diacylglycerol biosynthesis (phospholipid metabolism) in Blautia obeum.
